One subsystem of AGORA2 Actinomyces graevenitzii C83, a genome-scale metabolic model of Actinomyces graevenitzii C83, version 2.01: 47 reactions and 24 genes.

reaction | equation | compartment | EC | gene rule | PMID
R07384 | CMP + 2 H+ + Plasmenylethanolamine <-> 1-Alkenyl-2-acylglycerol + CDP-ethanolamine(1-) | cytosol | - | g.26676.CDS.728 | -
CDP-glycerol polyglycerophosphate glycerophosphotransferase | N-Acetyl-beta-D-mannosaminyl-1,4-N-acetyl-D- glucosaminyldiphosphoundecaprenol + 45 CDPglycerol <-> 45 CMP + 45 H+ + Prenol-45n teichoic acid | cytosol | - | - | -
D-alanine-polyphosphoribitol ligase | 45 D-alanine + 45 ATP + Prenol-45n teichoic acid -> 45 AMP + 45 H2O + 45 Diphosphate + Prenol-45n teichoic acid-alanine substituted | cytosol | - | - | -
Teichoic acid D-alanine substituted export | Peptidoglycan polymer (n-1 subunits) + Prenol-45n teichoic acid-alanine substituted <-> glycerol teichoic acid (n=45), linked, D-ala substituted + Undecaprenyl phosphate | cytosol | - | g.26676.CDS.692 and unknown gene | -
UDP-N-acetylglucosamine:undecaprenylphosphate N-acetylglucosamine -1-phosphate transferase | UDP-N-acetyl-alpha-D-glucosamine(2-) + Undecaprenyl phosphate -> UMP + Undecaprenyl diphospho N-acetyl-glucosamine | cytosol | 2.7.8.33 | g.26676.CDS.1485 | -
Minor teichoic acid synthesis (n=30) | H2O + 30 UDP-N-acetyl-D-galactosamine(2-) + 30 UDPglucose <-> minor teichoic acid (acetylgalactosamine glucose phosphate, n=30) + 30 UDP + 30 UMP | cytosol | - | - | -
phospho-N-acetylmuramoyl-pentapeptide-transferase (gamma-glutamate) | UDP-N-acetylmuramoyl-L-alanyl-gamma-D-glutamyl-L-lysyl-D-alanyl-D-alanine + Undecaprenyl phosphate -> Undecaprenyl-diphospho-N-acetylmuramoyl-L-alanyl-gamma-D-glutamyl-L-lysyl-D-alanyl-D-alanine + UMP | cytosol | 2.7.8.13 | g.26676.CDS.728 | -
UDP-N-acetylglucosamine-N-acetylmuramyl-(pentapeptide)pyrophosphoryl-undecaprenol N-acetylglucosamine transferase | Undecaprenyl-diphospho-N-acetylmuramoyl-L-alanyl-gamma-D-glutamyl-L-lysyl-D-alanyl-D-alanine + UDP-N-acetyl-alpha-D-glucosamine(2-) -> H+ + Undecaprenyl-diphospho-N-acetylmuramoyl-(N-acetylglucosamine)-L-alanyl-gamma-D-glutamyl-L-lysyl-D-alanyl-D-alanine + UDP | cytosol | 2.4.1.227 | g.26676.CDS.678 | -
glutamine synthetase (uaaGgla) | ATP + Ammonium + Undecaprenyl-diphospho-N-acetylmuramoyl-(N-acetylglucosamine)-L-alanyl-gamma-D-glutamyl-L-lysyl-D-alanyl-D-alanine -> ADP + H+ + phosphate + Undecaprenyl-diphospho-N-acetylmuramoyl-(N-acetylglucosamine)-L-alanyl-D-isoglutaminyl-L-lysyl-D-alanyl-D-alanine | cytosol | 6.3.1.2 | g.26676.CDS.63 or g.26676.CDS.474 or g.26676.CDS.382 | -
phospho-N-acetylmuramoyl-pentapeptide-transferase (meso-2,6-diaminopimelate) | Undecaprenyl phosphate + UDP-N-acetylmuramoyl-L-alanyl-D-glutamyl-meso-2,6-diaminopimeloyl-D-alanyl-D-alanine -> Undecaprenyl-diphospho-N-acetylmuramoyl-L-alanyl-D-glutamyl-meso-2,6-diaminopimeloyl-D-alanyl-D-alanine + UMP | cytosol | 2.7.8.13 | g.26676.CDS.728 | -
UDP-N-acetylglucosamine-N-acetylmuramyl-(pentapeptide)pyrophosphoryl-undecaprenol N-acetylglucosamine transferase | UDP-N-acetyl-alpha-D-glucosamine(2-) + Undecaprenyl-diphospho-N-acetylmuramoyl-L-alanyl-D-glutamyl-meso-2,6-diaminopimeloyl-D-alanyl-D-alanine -> H+ + Undecaprenyl-diphospho-N-acetylmuramoyl-(N-acetylglucosamine)-L-ala-D-glu-meso-2,6-diaminopimeloyl-D-ala-D-ala + UDP | cytosol | 2.4.1.227 | g.26676.CDS.678 | -
glutamine synthetase (uaagmda) | ATP + Ammonium + Undecaprenyl-diphospho-N-acetylmuramoyl-(N-acetylglucosamine)-L-ala-D-glu-meso-2,6-diaminopimeloyl-D-ala-D-ala -> ADP + H+ + phosphate + Undecaprenyl-diphospho-N-acetylmuramoyl-(N-acetylglucosamine)-L-alanyl-D-glutaminyl-meso-2,6-diaminopimeloyl-D-alanyl-D-alanine | cytosol | 6.3.1.2 | g.26676.CDS.382 or g.26676.CDS.63 or g.26676.CDS.474 | -
Peptidoglycan subunit synthesis | Peptidoglycan polymer (n-1 subunits) + H+ + Undecaprenyl-diphospho-N-acetylmuramoyl-(N-acetylglucosamine)-L-ala-D-glu-meso-2,6-diaminopimeloyl-D-ala-D-ala -> Peptidoglycan polymer (n subunits) + CO2 + Undecaprenyl diphosphate | cytosol | - | g.26676.CDS.1293 or g.26676.CDS.1092 | -
undecaprenyl-diphosphatase | H2O + Undecaprenyl diphosphate -> H+ + phosphate + Undecaprenyl phosphate | cytosol | 3.6.1.27 | g.26676.CDS.797 | -
Teichoic acid glucose substituted export | Peptidoglycan polymer (n-1 subunits) + Prenol-45n teichoic acid-glucose substituted <-> glycerol teichoic acid (n=45), linked, glucose substituted + Undecaprenyl phosphate | cytosol | - | g.26676.CDS.692 and unknown gene | -
Teichoic acid unsubstituted export | Peptidoglycan polymer (n-1 subunits) + Prenol-45n teichoic acid <-> glycerol teichoic acid (n=45), linked, unsubstituted + Undecaprenyl phosphate | cytosol | - | g.26676.CDS.692 and unknown gene | -
Polyglycerol-phosphate alpha-glucosyltransferase | Prenol-45n teichoic acid + 45 UDPglucose <-> 45 H+ + Prenol-45n teichoic acid-glucose substituted + 45 UDP | cytosol | - | g.26676.CDS.277 | -
Ethanolamine ammonia-lyase | Ethanolamine -> Acetaldehyde + Ammonium | cytosol | 4.3.1.7 | g.26676.CDS.1767 | -
glucosamine-1-phosphate N-acetyltransferase | Acetyl-CoA + D-Glucosamine 1-phosphate -> N-Acetyl-D-glucosamine 1-phosphate + CoA + H+ | cytosol | 2.3.1.157 | 435830.3.1706_5_4.peg or 435830.3.825_5_4.peg | -
glutamine synthetase (uaaAgld) | ATP + Ammonium + Undecaprenyl-diphospho-N-acetylmuramoyl-(N-acetylglucosamine)-L-alanyl-D-glutamyl-L-lysyl-D-alanyl-D-alanine -> ADP + H+ + phosphate + Undecaprenyl-diphospho-N-acetylmuramoyl-(N-acetylglucosamine)-L-alanyl-D-glutaminyl-L-lysyl-D-alanyl-D-alanine | cytosol | 6.3.1.2 | g.26676.CDS.63 or g.26676.CDS.474 or g.26676.CDS.382 | -
phosphoglucosamine mutase | D-Glucosamine 1-phosphate <-> D-Glucosamine 6-phosphate | cytosol | 5.4.2.10 | 435830.3.1518_3.peg | -
DTDP-4-Dehydrorhamnose 3, 5-Epimerase | dTDP-4-dehydro-6-deoxy-alpha-D-glucose(2-) -> dTDP-4-dehydro-6-deoxy-L-mannose(2-) | cytosol | 5.1.3.13 | g.26676.CDS.459 | -
Myristoyl-lipoteichoic acid synthesis n=24 linked glucose substituted | Myristoyllipoteichoic acid (n=24), linked, unsubstituted + 24 UDPglucose <-> 24 H+ + Myristoyllipoteichoic acid (n=24), linked, glucose substituted + 24 UDP | cytosol | - | g.26676.CDS.277 | -
Palmitoyl-lipoteichoic acid synthesis n=24 linked glucose substituted | Palmitoyllipoteichoic acid (n=24), linked, unsubstituted + 24 UDPglucose <-> 24 H+ + Palmitoyllipoteichoic acid (n=24), linked, glucose substituted + 24 UDP | cytosol | - | g.26676.CDS.277 | -
Stearoyl-lipoteichoic acsd synthesis n=24 linked glucose substituted | Stearoyllipoteichoic acid (n=24), linked, unsubstituted + 24 UDPglucose <-> 24 H+ + Stearoyllipoteichoic acid (n=24), linked, glucose substituted + 24 UDP | cytosol | - | g.26676.CDS.277 | -
Anteisopentadecanoyl-lipoteichoic acid synthesis n=24 linked glucose substituted | Anteisopentadecanoyllipoteichoic acid (n=24), linked, unsubstituted + 24 UDPglucose <-> Anteisopentadecanoyllipoteichoic acid (n=24), linked, glucose substituted + 24 H+ + 24 UDP | cytosol | - | g.26676.CDS.277 | -
Anteisoheptadecanoyl-lipoteichoic acid synthesis n=24 linked glucose substituted | Anteisoheptadecanoyllipoteichoic acid (n=24), linked, unsubstituted + 24 UDPglucose <-> Anteisoheptadecanoyllipoteichoic acid (n=24), linked, glucose substituted + 24 H+ + 24 UDP | cytosol | - | g.26676.CDS.277 | -
Isotetradecanoyl-lipoteichoic acid synthesis n=24 linked glucose substituted | Isotetradecanoyllipoteichoic acid (n=24), linked, unsubstituted + 24 UDPglucose <-> 24 H+ + Isotetradecanoyllipoteichoic acid (n=24), linked, glucose substituted + 24 UDP | cytosol | - | g.26676.CDS.277 | -
Isopentadecanoyl-lipoteichoic acid synthesis n=24 linked glucose substituted | Isopentadecanoyllipoteichoic acid (n=24), linked, unsubstituted + 24 UDPglucose <-> 24 H+ + Isopentadecanoyllipoteichoic acid (n=24), linked, glucose substituted + 24 UDP | cytosol | - | g.26676.CDS.277 | -
Isohexadecanoyl-lipoteichoic acid synthesis n=24 linked glucose substituted | Isohexadecanoyllipoteichoic acid (n=24), linked, unsubstituted + 24 UDPglucose <-> 24 H+ + Isohexadecanoyllipoteichoic acid (n=24), linked, glucose substituted + 24 UDP | cytosol | - | g.26676.CDS.277 | -
Isoheptadecanoyl-lipoteichoic acid synthesis n=24 linked glucose substituted | Isoheptadecanoyllipoteichoic acid (n=24), linked, unsubstituted + 24 UDPglucose <-> 24 H+ + Isoheptadecanoyllipoteichoic acid (n=24), linked, glucose substituted + 24 UDP | cytosol | - | g.26676.CDS.277 | -
myristoyl-lipoteichoic acid synthesis (n=24), linked, N-acetylglucosamine substituted | Myristoyllipoteichoic acid (n=24), linked, unsubstituted + 24 UDP-N-acetyl-alpha-D-glucosamine(2-) <-> 24 H+ + Myristoyllipoteichoic acid (n=24), linked, N-acetyl-D-glucosamine + 24 UDP | cytosol | 2.7.8.- | g.26676.CDS.1485 | -
palmitoyl-lipoteichoic acid synthesis (n=24), linked, N-acetylglucosamine substituted | Palmitoyllipoteichoic acid (n=24), linked, unsubstituted + 24 UDP-N-acetyl-alpha-D-glucosamine(2-) <-> 24 H+ + Palmitoyllipoteichoic acid (n=24), linked, N-acetyl-D-glucosamine + 24 UDP | cytosol | 2.7.8.- | g.26676.CDS.1485 | -
stearoyl-lipoteichoic acid synthesis (n=24), linked, N-acetylglucosamine substituted | Stearoyllipoteichoic acid (n=24), linked, unsubstituted + 24 UDP-N-acetyl-alpha-D-glucosamine(2-) <-> 24 H+ + Stearoyllipoteichoic acid (n=24), linked, N-acetyl-D-glucosamine + 24 UDP | cytosol | 2.7.8.- | g.26676.CDS.1485 | -
anteisopentadecanoyl-lipoteichoic acid synthesis (n=24), linked, N-acetylglucosamine substituted | Anteisopentadecanoyllipoteichoic acid (n=24), linked, unsubstituted + 24 UDP-N-acetyl-alpha-D-glucosamine(2-) <-> Anteisopentadecanoyllipoteichoic acid (n=24), linked, N-acetyl-D-glucosamine + 24 H+ + 24 UDP | cytosol | 2.7.8.- | g.26676.CDS.1485 | -
anteisoheptadecanoyl-lipoteichoic acid synthesis (n=24), linked, N-acetylglucosamine substituted | Anteisoheptadecanoyllipoteichoic acid (n=24), linked, unsubstituted + 24 UDP-N-acetyl-alpha-D-glucosamine(2-) <-> Anteisoheptadecanoyllipoteichoic acid (n=24), linked, N-acetyl-D-glucosamine + 24 H+ + 24 UDP | cytosol | 2.7.8.- | g.26676.CDS.1485 | -
isotetradecanoyl-lipoteichoic acid synthesis (n=24), linked, N-acetylglucosamine substituted | Isotetradecanoyllipoteichoic acid (n=24), linked, unsubstituted + 24 UDP-N-acetyl-alpha-D-glucosamine(2-) <-> 24 H+ + Isotetradecanoyllipoteichoic acid (n=24), linked, N-acetyl-D-glucosamine + 24 UDP | cytosol | 2.7.8.- | g.26676.CDS.1485 | -
isopentadecanoyl-lipoteichoic acid synthesis (n=24), linked, N-acetylglucosamine substituted | Isopentadecanoyllipoteichoic acid (n=24), linked, unsubstituted + 24 UDP-N-acetyl-alpha-D-glucosamine(2-) <-> 24 H+ + Isopentadecanoyllipoteichoic acid (n=24), linked, N-acetyl-D-glucosamine + 24 UDP | cytosol | 2.7.8.- | g.26676.CDS.1485 | -
isohexadecanoyl-lipoteichoic acid synthesis (n=24), linked, N-acetylglucosamine substituted | Isohexadecanoyllipoteichoic acid (n=24), linked, unsubstituted + 24 UDP-N-acetyl-alpha-D-glucosamine(2-) <-> 24 H+ + Isohexadecanoyllipoteichoic acid (n=24), linked, N-acetyl-D-glucosamine + 24 UDP | cytosol | 2.7.8.- | g.26676.CDS.1485 | -
isoheptadecanoyl-lipoteichoic acid synthesis (n=24), linked, N-acetylglucosamine substituted | Isoheptadecanoyllipoteichoic acid (n=24), linked, unsubstituted + 24 UDP-N-acetyl-alpha-D-glucosamine(2-) <-> 24 H+ + Isoheptadecanoyllipoteichoic acid (n=24), linked, N-acetyl-D-glucosamine + 24 UDP | cytosol | 2.7.8.- | g.26676.CDS.1485 | -
UDP-N-acetylenolpyruvoylglucosamine reductase | H+ + NADPH + UDP-N-acetyl-3-O-(1-carboxyvinyl)-D-glucosamine -> NADP+ + UDP-N-acetylmuramate | cytosol | 1.1.1.158 | g.26676.CDS.793 | -
UDP-N-acetylmuramoyl-L-alanine synthetase | L-alanine + ATP + UDP-N-acetylmuramate -> ADP + H+ + phosphate + UDP-N-acetylmuramoyl-L-alanine | cytosol | 6.3.2.8 | g.26676.CDS.856 | -
UDP-N-acetylmuramoyl-L-alanyl-D-glutamate synthetase | ATP + D-Glutamate + UDP-N-acetylmuramoyl-L-alanine -> ADP + H+ + phosphate + UDP-N-acetylmuramoyl-L-alanyl-D-glutamate | cytosol | 6.3.2.9 | g.26676.CDS.585 | -
UDP-N-acetylmuramoyl-L-alanyl-D-glutamyl-meso-2,6-diaminopimelate synthetase | meso-2,6-Diaminoheptanedioate + ATP + UDP-N-acetylmuramoyl-L-alanyl-D-glutamate -> ADP + H+ + phosphate + UDP-N-acetylmuramoyl-L-alanyl-D-gamma-glutamyl-meso-2,6-diaminopimelate | cytosol | 6.3.2.13 | g.26676.CDS.243 | -
UDP-N-acetylmuramoyl-L-alanyl-D-glutamyl-meso-2,6-diaminopimeloyl-D-alanyl-D-alanine synthetase | D-Alanyl-D-alanine + ATP + UDP-N-acetylmuramoyl-L-alanyl-D-gamma-glutamyl-meso-2,6-diaminopimelate -> ADP + H+ + phosphate + UDP-N-acetylmuramoyl-L-alanyl-D-glutamyl-meso-2,6-diaminopimeloyl-D-alanyl-D-alanine | cytosol | 6.3.2.15 | g.26676.CDS.163 | -
Undecaprenyl diphosphate synthase | Farnesyl diphosphate + 8 Isopentenyl diphosphate -> 8 Diphosphate + Undecaprenyl diphosphate | cytosol | 2.5.1.31 | g.26676.CDS.512 or g.26676.CDS.736 | -
URFGTT | 2-Octaprenyl-6-methoxy-1,4-benzoquinone + S-Adenosyl-L-methionine -> 2-Octaprenyl-3-methyl-6-methoxy-1,4-benzoquinone + S-Adenosyl-L-homocysteine + H+ | cytosol | 2.1.1.- | 435830.3.959_13.peg | -

Genes: g.26676.CDS.1485, g.26676.CDS.728, g.26676.CDS.1767, 435830.3.1706_5_4.peg, 435830.3.825_5_4.peg, g.26676.CDS.63, g.26676.CDS.474, g.26676.CDS.382, g.26676.CDS.1293, g.26676.CDS.1092, 435830.3.1518_3.peg, g.26676.CDS.277, g.26676.CDS.459, g.26676.CDS.692, g.26676.CDS.243, g.26676.CDS.678, g.26676.CDS.585, g.26676.CDS.856, g.26676.CDS.793, g.26676.CDS.797, g.26676.CDS.512, g.26676.CDS.736, g.26676.CDS.163, 435830.3.959_13.peg

Subsystem: Cell wall biosynthesis